One subsystem of 1578165.6 (emmamglass/ProbioticsAndWomensHealth), a genome-scale metabolic model of Mycobacteroides saopaulense: 4 reactions and 12 genes.
The model file names no subsystems; reactions are grouped by the subsystem or pathway that their identifiers have in BiGG, VMH, KEGG or MetaCyc, so a group may be only a fragment of its pathway.
Identifiers like msao:MYCSP_04730 are KEGG genes, often of other species, which seem to stand in for this genome's matching genes.

reaction | equation | compartment | EC | gene rule | PMID
GALU | Glucose-1-phosphate + UTP <-> UDP-glucose + PPi | cytosol | 2.7.7.9 | msao:MYCSP_04730 or dao:Desac_2149 | -
2,5-dioxopentanoate:NADP+ 5-oxidoreductase | 2,5-Dioxopentanoate + H2O + NADP <-> NADPH + 2-Oxoglutarate + 2 H+ | cytosol | 1.2.1.26, 1.2.1.3 | msao:MYCSP_20905 or msao:MYCSP_16810 or gdi:GDI0461 or msao:MYCSP_21480 or msao:MYCSP_05380 | -
2-Dehydro-3-deoxy-D-gluconate:NAD+ 5-oxidoreductase | 2-keto-3-deoxygluconate + NAD <-> 2,5-Diketo-3-deoxy-D-gluconate + NADH + H+ | cytosol | 1.1.1.125, 1.1.1.127 | ndp:E2C04_03265 or obg:Verru16b_00628 or gme:Gmet_2206 or bagr:BA6348_14045 | -
D-xylose:NADP+ 1-oxidoreductase | beta-D-Xylose + NADP <-> D-Xylonolactone + NADPH + H+ | cytosol | 1.1.1.179 | ppy:PPE_00921 | -

Genes: msao:MYCSP_04730, dao:Desac_2149, msao:MYCSP_20905, msao:MYCSP_16810, gdi:GDI0461, msao:MYCSP_21480, msao:MYCSP_05380, ndp:E2C04_03265, obg:Verru16b_00628, gme:Gmet_2206, bagr:BA6348_14045, ppy:PPE_00921

Subsystem: Pentose and glucuronate interconversions